L-methionine biosynthesis via de novo pathway in Streptococcus milleri

Class: Amino-acid biosynthesis. Proteins placed by automatic annotation (unreviewed entries).

Sub-pathway: L-homoserine from L-aspartate
Step 1 of 3: aspartate kinase (EC 2.7.2.4). Genes: lysC (NCTC11063_00296, A0A380L251)
  L-aspartate + ATP = 4-phospho-L-aspartate + ADP [RHEA:23776]
Step 2 of 3: aspartate-semialdehyde dehydrogenase (EC 1.2.1.11). Genes: asd (NCTC11063_00741, A0A380L1S5)
  L-aspartate 4-semialdehyde + phosphate + NADP(+) = 4-phospho-L-aspartate + NADPH + H(+) [RHEA:24284]
Step 3 of 3: homoserine dehydrogenase (EC 1.1.1.3). Genes: thrA (NCTC11063_00818, A0A380L483)
  L-homoserine + NADP(+) = L-aspartate 4-semialdehyde + NADPH + H(+) [RHEA:15761]
